Anaplerotic Reactions in Sphaerochaeta coccoides DSM 17374
Subsystem of EMBL GEMs Sphaerochaeta coccoides DSM 17374, a genome-scale metabolic model of Sphaerochaeta coccoides DSM 17374. It holds 3 reactions and 2 genes.
The model file names no subsystems; reactions are grouped by the subsystem or pathway that their identifiers have in BiGG, VMH, KEGG or MetaCyc, so a group may be only a fragment of its pathway.

1. Malic enzyme (NAD) (ME1), EC 1.1.1.39
   L-Malate + NAD+ -> CO2 + NADH + Pyruvate  (cytosol)
   Genes: WP_041395991.1

2. Malic enzyme (NADP) (ME2), EC 1.1.1.40
   L-Malate + NADP+ -> CO2 + NADPH + Pyruvate  (cytosol)
   Genes: WP_041395991.1

3. Phosphoenolpyruvate carboxykinase (PPCK), EC 4.1.1.49
   ATP + Oxaloacetate -> ADP + CO2 + Phosphoenolpyruvate  (cytosol)
   Genes: WP_013739919.1

Genes: WP_041395991.1, WP_013739919.1